# Terpenoid backbone biosynthesis - Mycobacterium hainanense
KEGG pathway mhaf00900
Organism: Mycobacterium hainanense (Prokaryotes > Bacteria > Actinomycetota > Mycobacterium)
Derived from the reference map by orthology, which does not show that the pathway is active here.
Only part of this genome's gene assignments is listed here.
Class: Metabolism > Metabolism of terpenoids and polyketides

Terpenoids, also known as isoprenoids, are a large class of natural products consisting of isoprene (C5) units. There are two biosynthetic pathways, the mevalonate pathway and the non-mevalonate pathway or the MEP/DOXP pathway, for the terpenoid building blocks: isopentenyl diphosphate (IPP) and dimethylallyl diphosphate (DMAPP). The action of prenyltransferases then generates higher-order building blocks: geranyl diphosphate (GPP), farsenyl diphosphate (FPP), and geranylgeranyl diphosphate (GGPP), which are the precursors of monoterpenoids (C10), sesquiterpenoids (C15), and diterpenoids (C20), respectively. Condensation of these building blocks gives rise to the precursors of sterols (C30) and carotenoids (C40). The MEP/DOXP pathway is absent in higher animals and fungi, but in green plants the MEP/DOXP and mevalonate pathways co-exist in separate cellular compartments. The MEP/DOXP pathway, operating in the plastids, is responsible for the formation of essential oil monoterpenes and linalyl acetate, some sesquiterpenes, diterpenes, and carotenoids and phytol. The mevalonate pathway, operating in the cytosol, gives rise to triterpenes, sterols, and most sesquiterpenes.

## C5 isoprenoid biosynthesis, non-mevalonate pathway (module M00096, complete in this genome)
1) D-Glyceraldehyde 3-phosphate + Pyruvate <=> 1-Deoxy-D-xylulose 5-phosphate. Reaction R05636.
2) 1-Deoxy-D-xylulose 5-phosphate => 2-C-Methyl-D-erythritol 4-phosphate. 2-C-Methyl-D-erythritol 4-phosphate + NADP+ <=> 1-Deoxy-D-xylulose 5-phosphate + NADPH + H+ (R05688, EC 1.1.1.267). Catalysed by 1-deoxy-D-xylulose-5-phosphate reductoisomerase: dxr (ACEL92_18330).
3) 2-C-Methyl-D-erythritol 4-phosphate => 4-(Cytidine 5'-diphospho)-2-C-methyl-D-erythritol. Reaction R05633.
4) 4-(Cytidine 5'-diphospho)-2-C-methyl-D-erythritol => 2-Phospho-4-(cytidine 5'-diphospho)-2-C-methyl-D-erythritol. Reaction R05634.
5) 2-Phospho-4-(cytidine 5'-diphospho)-2-C-methyl-D-erythritol => 2-C-Methyl-D-erythritol 2,4-cyclodiphosphate. 2-Phospho-4-(cytidine 5'-diphospho)-2-C-methyl-D-erythritol <=> 2-C-Methyl-D-erythritol 2,4-cyclodiphosphate + CMP (R05637, EC 4.6.1.12). Catalysed by 2-C-methyl-D-erythritol 2,4-cyclodiphosphate synthase: ispF (ACEL92_02880).
6) 2-C-Methyl-D-erythritol 2,4-cyclodiphosphate => 1-Hydroxy-2-methyl-2-butenyl 4-diphosphate. 2-C-Methyl-D-erythritol 2,4-cyclodiphosphate + 2 Reduced ferredoxin <=> 1-Hydroxy-2-methyl-2-butenyl 4-diphosphate + H2O + 2 Oxidized ferredoxin (R08689, EC 1.17.7.1). Catalysed by (E)-4-hydroxy-3-methylbut-2-enyl-diphosphate synthase: ispG (ACEL92_18320). Alternatively: 1-Hydroxy-2-methyl-2-butenyl 4-diphosphate + H2O + Oxidized flavodoxin <=> 2-C-Methyl-D-erythritol 2,4-cyclodiphosphate + Reduced flavodoxin (R10859, EC 1.17.7.3). Catalysed by (E)-4-hydroxy-3-methylbut-2-enyl-diphosphate synthase: ispG.
7) 1-Hydroxy-2-methyl-2-butenyl 4-diphosphate => Isopentenyl diphosphate. Reaction R05884.
8) Isopentenyl diphosphate <=> Dimethylallyl diphosphate (R01123, EC 5.3.3.2). Catalysed by isopentenyl-diphosphate Delta-isomerase: fni (ACEL92_19335).

## C10-C20 isoprenoid biosynthesis, bacteria (module M00364, complete in this genome)
1) Dimethylallyl diphosphate + Isopentenyl diphosphate => Geranyl diphosphate. Dimethylallyl diphosphate + Isopentenyl diphosphate <=> Diphosphate + Geranyl diphosphate (R01658, EC 2.5.1.1). Catalysed by geranylgeranyl diphosphate synthase, type I: idsA2 (ACEL92_11535).
2) Geranyl diphosphate + Isopentenyl diphosphate => trans,trans-Farnesyl diphosphate. Geranyl diphosphate + Isopentenyl diphosphate <=> Diphosphate + trans,trans-Farnesyl diphosphate (R02003, EC 2.5.1.10). Catalysed by geranylgeranyl diphosphate synthase, type I: idsA2.
3) trans,trans-Farnesyl diphosphate + Isopentenyl diphosphate => Geranylgeranyl diphosphate. trans,trans-Farnesyl diphosphate + Isopentenyl diphosphate <=> Diphosphate + Geranylgeranyl diphosphate (R02061, EC 2.5.1.29). Catalysed by geranylgeranyl diphosphate synthase, type I: idsA2.

## Further reactions
* Acetyl-CoA <=> Acetoacetyl-CoA. 2 Acetyl-CoA <=> CoA + Acetoacetyl-CoA (R00238, EC 2.3.1.9). Catalysed by acetyl-CoA C-acetyltransferase: ACEL92_05010, ACEL92_13560.

## Modules complete in this genome
* C10-C20 isoprenoid biosynthesis, bacteria (M00364)
* C10-C20 isoprenoid biosynthesis, archaea (M00365)
* C5 isoprenoid biosynthesis, non-mevalonate pathway (M00096)
